Reactions with no subsystem in unclassified Bacteroides (metagenomic species pangenome msp_1843) (part 2 of 3)
Subsystem of Gut microbiome atlas model msp_1843, a genome-scale metabolic model of unclassified Bacteroides (metagenomic species pangenome msp_1843). It holds 429 reactions.

reaction | equation | compartment | EC | gene rule | PMID
rxn09207: Phosphatidylserine syntase (n-C14:1) | L-Serine + CDP-1,2-ditetradec-7-enoylglycerol → CMP + H+ + phosphatidylserine ditetradec-7-enoyl | cytosol | 2.7.8.8 | - | -
rxn08435: fatty-acyl-ACP hydrolase | H2O + Tetradecenoyl-ACP → H+ + ACP + tetradecenoate | cytosol | 3.1.2.14 | - | -
rxn08797: Lysophospholipase L1 (2-acylglycerophosphotidate, n-C14:0) (periplasm) | H2O + 1-tetradecanoyl-sn-glycerol 3-phosphate → H+ + Glycerol-3-phosphate + Myristic acid | cytosol | 3.1.1.5 | - | -
rxn07947: 2-acyl-glycerophospho-ethanolamine acyltransferase (n-C14:0) | ATP + H+ + Myristic acid + 2-Acyl-sn-glycero-3-phosphoethanolamine tetradecanoyl → PPi + AMP + phosphatidylethanolamine ditetradecanoyl | cytosol | 2.3.1.40 | - | -
rxn07961: 2-acyl-glycerophospho-glycerol acyltransferase (n-C14:0) | ATP + H+ + Myristic acid + 2-Acyl-sn-glycero-3-phosphoglycerol tetradecanoyl → PPi + AMP + Phosphatidylglycerol ditetradecanoyl | cytosol | 2.3.1.40 | - | -
rxn10212: myristoyl-1-acylglycerol-3-phosphate O-acyltransferase | Myristoyl-CoA + 1-tetradecanoyl-sn-glycerol 3-phosphate → CoA + 1,2-ditetradecanoyl-sn-glycerol 3-phosphate | cytosol | 2.3.1.51 | - | -
rxn08307: CDP-diacylglycerol synthetase (n-C14:0) | CTP + 1,2-ditetradecanoyl-sn-glycerol 3-phosphate ⇌ PPi + CDP-1,2-ditetradecanoylglycerol | cytosol | 2.7.7.41 | - | -
rxn09206: Phosphatidylserine syntase (n-C14:0) | L-Serine + CDP-1,2-ditetradecanoylglycerol → CMP + H+ + phosphatidylserine ditetradecanoyl | cytosol | 2.7.8.8 | - | -
rxn08796: Lysophospholipase L1 (2-acylglycerophosphotidate, n-C12:0) (periplasm) | H2O + 1-dodecanoyl-sn-glycerol 3-phosphate → H+ + Glycerol-3-phosphate + ddca | cytosol | 3.1.1.5 | - | -
rxn07946: 2-acyl-glycerophospho-ethanolamine acyltransferase (n-C12:0) | ATP + H+ + ddca + 2-Acyl-sn-glycero-3-phosphoethanolamine dodecanoyl → PPi + AMP + phosphatidylethanolamine didodecanoyl | cytosol | 2.3.1.40 | - | -
rxn07960: 2-acyl-glycerophospho-glycerol acyltransferase (n-C12:0) | ATP + H+ + ddca + 2-Acyl-sn-glycero-3-phosphoglycerol dodecanoyl → PPi + AMP + Phosphatidylglycerol didodecanoyl | cytosol | 2.3.1.40 | - | -
rxn08449: fatty-acid-CoA ligase (dodecanoate transport via vectoral Co-A coupling) | ATP + CoA + H+ + ddca → PPi + AMP + Lauroyl-CoA | cytosol | 6.2.1.3 | - | -
rxn00743: Glycerone phosphate phosphohydrolase (alkaline optimum) | H2O + Glycerone-phosphate → Phosphate + H+ + Glycerone | cytosol | 3.1.3.1 | - | -
rxn00796: Dethiobiotin:sulfur sulfurtransferase | 2 S + Dethiobiotin → BIOT + H2S | cytosol | 2.8.1.6 | - | -
rxn06726: Biotin:apo-[acetyl-CoA:carbondioxide ligase (ADP-forming)] ligase | ATP + H+ + BIOT + Apo-[acetyl-CoA carboxylase] → PPi + AMP + Holo-[acetyl-CoA carboxylase] | cytosol | 6.3.4.15 | - | -
rxn07581: protein N6-(octanoyl)lysine:sulfur sulfurtransferase | 2 S-Adenosyl-L-methionine + 2 H2S + Protein N6-(octanoyl)lysine → 2 L-Methionine + 2 5'-Deoxyadenosine + Protein N6-(lipoyl)lysine | cytosol | 2.8.1.8 | - | -
rxn06768: Formate acetyltransferase-glycine | S-Adenosyl-L-methionine + Dihydroflavodoxin + [Formate C-acetyltransferase]-glycine ⇌ L-Methionine + 5'-Deoxyadenosine + Flavodoxin semiquinone + [Formate C-acetyltransferase]-glycin-2-yl radical | cytosol | 1.97.1.4 | - | -
rxn00889: sn-Glycero-3-phospho-1-inositol glycerophosphohydrolase | H2O + sn-glycero-3-Phospho-1-inositol → Glycerol-3-phosphate + L-Inositol | cytosol | 3.1.4.44, 3.1.4.46 | - | -
rxn00925: Phenol sulfate sulfohydrolase | H2O + Arylsulfate → Sulfate + H+ + Phenol | cytosol | 3.1.6.1 | - | -
rxn09240: Sulfate adenyltransferase | H2O + ATP + GTP + Sulfate → Phosphate + PPi + GDP + APS | cytosol | 2.7.7.4 | - | -
rxn00955: S-(5-deoxy-D-ribos-5-yl)-L-homocysteine homocysteine-lyase | H2O + S-Ribosylhomocysteine → D-Ribose + Homocysteine | cytosol | 4.4.1.21 | - | -
rxn00973: citrate hydro-lyase | Citrate ⇌ Isocitrate | cytosol | 4.2.1.3 | - | -
rxn01078: alpha-D-Glucosiduronate glucuronohydrolase | H2O + alpha-D-Glucuronoside → Alcohol + Glucuronate | cytosol | 3.2.1.139 | - | -
rxn01228: Lactose 6-phosphate galactohydrolase | H2O + Lactose-6-phosphate → Phosphate + H+ + LACT | cytosol | 3.2.1.23 | - | -
rxn00816: Lactose galactohydrolase | H2O + LACT → D-Glucose + Galactose | cytosol | 3.2.1.108, 3.2.1.23 | - | -
rxn00223: xylose isomerase | D-Glucose ⇌ D-Fructose | cytosol | 5.3.1.5 | - | -
rxn00547: ATP:D-fructose 6-phosphotransferase | ATP + D-Fructose → ADP + D-fructose-6-phosphate | cytosol | 2.7.1.1, 2.7.1.4 | - | -
rxn08129: Amylomaltase (maltohexaose) | Maltose + Maltohexaose ⇌ D-Glucose + Maltoheptaose | cytosol | 2.4.1.25 | - | -
rxn09502: Glucokinase | ATP + D-Glucose → ADP + beta-D-Glucose 6-phosphate | cytosol | 2.7.1.2 | - | -
rxn09978: beta-glucosidase (methyl-alpha-D-glucoside) | H2O + alpha-Methyl-D-glucoside ⇌ D-Glucose + Methanol | cytosol | 3.2.1.21 | - | -
rxn09979: beta-glucosidase | H2O + beta-Methylglucoside ⇌ D-Glucose + Methanol | cytosol | 3.2.1.21 | - | -
rxn00427: Hydorogen-peroxide:hydrogen-peroxide oxidoreductase | H2O2 + Methanol → 2 H2O + Formaldehyde | cytosol | 1.11.1.6, 1.11.1.7 | - | -
rxn06196: Protein-L-glutamate-O4-methyl-ester acylhydrolase | H2O + Protein glutamate methyl ester ⇌ H+ + Methanol + Protein glutamate | cytosol | 3.1.1.61 | - | -
rxn06195: S-Adenosyl-L-methionine:protein-L-glutamate O-methyltransferase | S-Adenosyl-L-methionine + Protein glutamate → S-Adenosyl-homocysteine + Protein glutamate methyl ester | cytosol | 2.1.1.80 | - | -
rxn04046: S-adenosyl-L-methionine:cobalt-factor-II C20-methyltransferase | S-Adenosyl-L-methionine + Cobalt-precorrin 2 ⇌ S-Adenosyl-homocysteine + H+ + Cobalt-precorrin 3 | cytosol | 2.1.1.151 | - | -
rxn09557: uroporphyrinogen methyltransferase | 2 S-Adenosyl-L-methionine + UroporphyrinogenIII ⇌ 2 S-Adenosyl-homocysteine + 4 H+ + Sirohydrochlorin | cytosol | 2.1.1.107 | - | -
rxn12221: sirohydrochlorin ferrochelatase | Fe2+ + Sirohydrochlorin ⇌ 2 H+ + Siroheme | cytosol | - | - | -
rxn00815: D-Galactose:oxygen 6-oxidoreductase | O2 + Galactose → H2O2 + D-galacto-Hexodialdose | cytosol | 1.1.3.9 | - | -
rxn01259: Isomaltose 6-alpha-D-glucanohydrolase | H2O + Brachiose → 2 D-Glucose | cytosol | 3.2.1.10 | - | -
rxn01321: N-Acyl-O-acetylneuraminate O-acetylesterase | H2O + N-Acetyl-O-acetylneuraminate → Acetate + H+ + Neu5Ac | cytosol | 3.1.1.53 | - | -
rxn01441: N-Sulfo-D-glucosamine sulfohydrolase | H2O + N-Sulfo-D-glucosamine → Sulfate + GLUM | cytosol | 3.10.1.1 | - | -
rxn01562: Pyrimidine-5'-nucleotide phosphoribo(deoxyribo)hydrolase | H2O + Pyrimidine 5'-nucleotide → 3 H+ + ribose-5-phosphate + Pyrimidine | cytosol | 3.2.2.10 | - | -
rxn01563: N-D-Ribosylpyrimidine ribohydrolase | H2O + N-D-Ribosylpyrimidine → H+ + D-Ribose + Pyrimidine | cytosol | 3.2.2.8 | - | -
rxn01684: Purine nucleoside:orthophosphate ribosyltransferase | Phosphate + H+ + Nebularine ⇌ Purine + Ribose 1-phosphate | cytosol | 2.4.2.1 | - | -
rxn01741: Shikimate:NADP+ 5-oxidoreductase | NADPH + H+ + 5-Dehydroshikimate → NADP + Shikimate | cytosol | 1.1.1.25 | - | -
rxn01932: Hydorogen-peroxide:hydrogen-peroxide oxidoreductase | 3 O2 + 2 3-Hydroxyanthranilate → 3 H2O2 + Cinnavalininate | cytosol | 1.11.1.6 | - | -
rxn01982: 2-Acyl-sn-glycero-3-phosphocholine acylhydrolase | H2O + 3-Lysolecithin → Carboxylic acid + H+ + Glycerophosphocholine | cytosol | 3.1.1.5 | - | -
rxn02046: D-O-Phosphoserine phosphohydrolase | H2O + D-O-Phosphoserine → Phosphate + H+ + D-Serine | cytosol | 3.1.3.3 | - | -
rxn02138: dTDPglucose 4-epimerase | dTDPglucose ⇌ dTDP-galactose | cytosol | 5.1.3.2 | - | -
rxn02187: 2-Acetolactate methylmutase | 2-Oxo-3-hydroxyisovalerate → ALCTT | cytosol | 5.4.99.3, 1.1.1.86 | - | -
rxn02195: 3'-Ribonucleotide phosphohydrolase | H2O + 3'-Ribonucleotide → Phosphate + H+ + Ribonucleoside | cytosol | 3.1.3.6 | - | -
rxn02454: Nucleoside-2',3'-cyclic-phosphate 3'-nucleotidohydrolase | H2O + 2',3'-Cyclic nucleotide → Nucleoside 3'-phosphate | cytosol | 3.1.4.16 | - | -
rxn02570: Hydrogen selenide:NADP+ oxidoreductase | 4 NADPH + 2 H+ + Selenite → 3 H2O + 4 NADP + Selenide | cytosol | 1.8.1.2 | - | -
rxn02581: Galactosylglycerol galactohydrolase | H2O + Galactosylglycerol → Glycerol + Galactose | cytosol | 3.2.1.23 | - | -
rxn02822: Digalactosylceramide galactohydrolase | H2O + Digalactosylceramide → Galactose + Cerebroside | cytosol | 3.2.1.22 | - | -
rxn02849: L-Glutaminyl-peptide gamma-gluramyltransferase (cyclizing) | H+ + L-Glutaminyl-peptide → NH3 + 5-Oxoprolyl-peptide | cytosol | 2.3.2.5 | - | -
rxn02875: N-Acetylmuramoyl-Ala amidohydrolase | H2O + N-Acetylmuramoyl-Ala ⇌ L-Alanine + N-Acetyl-D-muramoate | cytosol | 3.5.1.28 | - | -
rxn14346: N-Acetylmuramoyl-Ala amidohydrolase | H2O + N-Acetylmuramoyl-Ala ⇌ L-Alanine + N-Acetylmuramate | cytosol | 3.5.1.28 | - | -
rxn02898: O-Succinylbenzoyl-CoA 1,4-dihydroxy-2-naphthoate-lyase | Succinylbenzoyl-CoA → CoA + 1-4-Dihydroxy-2-naphthoate | cytosol | 4.1.3.36 | - | -
rxn02922: Trihexosylceramide N-acetylhexosaminohydrolase | H2O + Globoside → N-Acetyl-D-chondrosamine + Trihexosylceramide | cytosol | 3.2.1.52 | - | -
rxn02936: 3-Phospho-D-erythronate hydro-lyase | 3-Phospho-D-erythronate ⇌ H2O + Phosphoenol-4-deoxy-3-tetrulosonate | cytosol | 4.2.1.11 | - | -
rxn03093: 3beta-hydroxy-4beta-methyl-5alpha-cholest-7-ene-4alpha- | NAD + 3beta-Hydroxy-4beta-methyl-5alpha-cholest-7-ene-4alpha-carboxylate ⇌ NADH + CO2 + 4alpha-Methyl-5alpha-cholest-7-en-3-one | cytosol | 1.1.1.170 | - | -
rxn04947: 3beta-hydroxy-4beta-methyl-5alpha-cholest-7-ene-4alpha- | NADP + 3beta-Hydroxy-4beta-methyl-5alpha-cholest-7-ene-4alpha-carboxylate ⇌ NADPH + CO2 + 4alpha-Methyl-5alpha-cholest-7-en-3-one | cytosol | 1.1.1.170 | - | -
rxn03102: 1-(1-Alkenyl)-sn-glycero-3-phosphocholine acylhydrolase | H2O + 1-Alkenylglycerophosphocholine → H+ + Glycerophosphocholine + Alkenate | cytosol | 3.1.1.5 | - | -
rxn03264: ATP:L-methione S-adenosyltransferase | H2O + ATP + Selenomethionine ⇌ Phosphate + PPi + Se-Adenosylselenomethionine | cytosol | 2.5.1.6 | - | -
rxn03269: dTDP-6-deoxy-L-mannose:NADP+ 4-oxidoreductase | NADPH + H+ + GDP-4-oxo-L-rhamnose → NADP + GDP-L-rhamnose | cytosol | 1.1.1.133 | - | -
rxn03282 | NAD + 5beta-Cholestane-3alpha,7alpha,26-triol ⇌ NADH + H+ + 3alpha,7alpha-Dihydroxy-5beta-cholestan-26-al | cytosol | 1.1.1.1 | - | -
rxn03372: ATP:adenylylsulfate 3'-phosphotransferase | ATP + Adenylylselenate ⇌ ADP + H+ + 3'-Phosphoadenylylselenate | cytosol | 2.7.1.25 | - | -
rxn03409: Undecaprenyl-diphospho-N-acetylmuramoyl-(N-acetylglucosamine)- | ATP + NH3 + Undecaprenyl-diphospho-N-acetylmuramoyl--N-acetylglucosamine-L-ala-D-glu-meso-2-6-diaminopimeloyl-D-ala-D-ala → ADP + Phosphate + H+ + Undecaprenyl-diphospho-N-acetylmuramoyl-(N-acetylglucosamine)-L-alanyl-D-glutaminyl-meso-2,6-diaminopimeloyl-D-alanyl-D-alanine | cytosol | 6.3.1.2 | - | -
rxn03462: Gal-beta1->3GalNAc-beta1->4Gal-beta1->4Glc-beta1->1'Cer | H2O + GA1 → Galactose + GA2 | cytosol | 3.2.1.23 | - | -
rxn02495: beta-D-Galactosyl-1,4-beta-D-glucosylceramide | H2O + GA2 → N-Acetyl-D-chondrosamine + LacCer | cytosol | 3.2.1.52 | - | -
rxn03465: Acylneuraminyl hydrolase | H2O + GQ1 → Neu5Ac + GT1b | cytosol | 3.2.1.18 | - | -
rxn03467 | H2O + GT1b → Neu5Ac + GD1b | cytosol | 3.2.1.18 | - | -
rxn03548 | trans-3-Chloro-2-propene-1-ol → 2 H+ + 3-Chloroallyl aldehyde | cytosol | 1.1.1.1 | - | -
rxn03549 | cis-3-Chloro-2-propene-1-ol → 2 H+ + 3-Chloroallyl aldehyde | cytosol | 1.1.1.1 | - | -
rxn03891: trans-hexaprenyltranstransferase | Isopentenyldiphosphate + all-trans-Hexaprenyl diphosphate → PPi + all-trans-Heptaprenyl diphosphate | cytosol | 2.5.1.30 | - | -
rxn12008 | Isopentenyldiphosphate + all-trans-Heptaprenyl diphosphate → PPi + Farnesylfarnesylgeraniol | cytosol | 2.5.1.- | - | -
rxn05028: (E)-octaprenyl-diphosphate:isopentenyl-diphosphate | Isopentenyldiphosphate + Farnesylfarnesylgeraniol → PPi + Solanesyl diphosphate | cytosol | 2.5.1.11 | - | -
rxn14012: (E)-nonaprenyl-diphosphate:isopentenyl-diphosphatenonaprenyltranstransferase | Isopentenyldiphosphate + Solanesyl diphosphate → PPi + all trans Decaprenyl diphosphate | cytosol | 2.5.1.- | - | -
rxn05030: di-trans,poly-cis-decaprenyl-diphosphate:isopentenyl-diphosphate | Isopentenyldiphosphate + all trans Decaprenyl diphosphate → PPi + Bactoprenyl diphosphate | cytosol | 2.5.1.31 | - | -
rxn08958: murein polymerizing transglycosylase 2 (three linked units) | Undecaprenyl-diphospho-N-acetylmuramoyl--N-acetylglucosamine-L-ala-D-glu-meso-2-6-diaminopimeloyl-D-ala-D-ala + two linked disacharide pentapeptide murein units (uncrosslinked, middle of chain) ⇌ Bactoprenyl diphosphate + three linked disacharide pentapeptide murein units (uncrosslinked, middle of chain) | cytosol | - | - | -
rxn08889: murein crosslinking transpeptidase 1A:(A2pm->D-ala) (periplasm) | three linked disacharide pentapeptide murein units (uncrosslinked, middle of chain) ⇌ 2 D-Alanine + three disacharide linked murein units (pentapeptide crosslinked tetrapeptide (A2pm->D-ala) tetrapeptide corsslinked tetrapeptide (A2pm->D-ala)) (middle of chain) | cytosol | - | - | -
rxn08890: murein D,D-carboxypeptidase (murein5px4p) (periplasm) | H2O + two disacharide linked murein units, pentapeptide crosslinked tetrapeptide (A2pm->D-ala) (middle of chain) ⇌ D-Alanine + two disacharide linked murein units, tetrapeptide corsslinked tetrapeptide (A2pm->D-ala) (middle of chain) | cytosol | 3.4.16.4 | - | -
rxn08891: murein D,D-carboxypeptidase (murein5px4px4p) (periplasm) | H2O + three disacharide linked murein units (pentapeptide crosslinked tetrapeptide (A2pm->D-ala) tetrapeptide corsslinked tetrapeptide (A2pm->D-ala)) (middle of chain) ⇌ D-Alanine + three disacharide linked murein units (tetrapeptide crosslinked tetrapeptide (A2pm->D-ala) & tetrapeptide corsslinked tetrapeptide (A2pm->D-ala)) (middle of chain) | cytosol | 3.4.16.4 | - | -
rxn08892: murein D,D-carboxypeptidase (murein5p5p) (periplasm) | H2O + two linked disacharide pentapeptide murein units (uncrosslinked, middle of chain) ⇌ D-Alanine + two linked disacharide pentapeptide and tetrapeptide murein units (uncrosslinked, middle of chain) | cytosol | 3.4.16.4 | - | -
rxn08893: murein D,D-carboxypeptidase (murein5p4p) (periplasm) | H2O + two linked disacharide pentapeptide and tetrapeptide murein units (uncrosslinked, middle of chain) ⇌ D-Alanine + two linked disacharide tetrapeptide murein units (uncrosslinked, middle of chain) | cytosol | 3.4.16.4 | - | -
rxn08894: murein D,D-carboxypeptidase (murein5p3p) (periplasm) | H2O + two linked disacharide pentapeptide and tripeptide murein units (uncrosslinked, middle of chain) ⇌ D-Alanine + two linked disacharide tetrapeptide and tripeptide murein units (uncrosslinked, middle of chain) | cytosol | 3.4.16.4 | - | -
rxn08929: murein L,D-carboxypeptidase (murein4p3p) (periplasm) | H2O + two linked disacharide tetrapeptide and tripeptide murein units (uncrosslinked, middle of chain) ⇌ D-Alanine + two linked disacharide tripeptide murein units (uncrosslinked, middle of chain) | cytosol | 3.4.17.13 | - | -
rxn10191: D-alanine-poly(phosphoribitol) ligase | 45 ATP + 45 D-Alanine + Prenol-45n teichoic acid → 45 PPi + 45 AMP + Prenol-45n teichoic acid-alanine substituted | cytosol | 6.1.1.13 | - | -
rxn08897: murein D,D-endopeptidase (murein5px4p) (periplasm) | H2O + two disacharide linked murein units, pentapeptide crosslinked tetrapeptide (A2pm->D-ala) (middle of chain) ⇌ two linked disacharide pentapeptide and tetrapeptide murein units (uncrosslinked, middle of chain) | cytosol | - | - | -
rxn04137: L-serine:NADP+ 3-oxidoreductase | NADPH + H+ + 2-Aminomalonate semialdehyde → NADP + L-Serine | cytosol | 1.1.1.276 | - | -
rxn01097: 2,3-Dihydroxybenzoate:L-serine ligase | ATP + L-Serine + 2,3-Dihydroxybenzoate → ADP + Phosphate + H+ + 2,3-Dihydroxy-N-benzoyl-L-serine | cytosol | 6.3.2.14 | - | -
rxn01098: 2,3-Dihydroxybenzoate:L-serine ligase | ATP + L-Serine + 2,3-Dihydroxybenzoate → PPi + AMP + 2,3-Dihydroxy-N-benzoyl-L-serine | cytosol | 6.3.2.14 | - | -
rxn10111: Phosphatidylserine syntase (Ecoli) | L-Serine + CDP-diacylglycerol → CMP + phosphatidylserine (Ecoli) | cytosol | 2.7.8.8 | - | -
rxn04866 | NADPH + H+ + GDP-4-keto-6-L-deoxygalactose → NADP + GDP-L-fucose | cytosol | 1.1.1.271 | - | -
rxn04943: L-iditol:NAD+ 2-oxidoreductase | NADH + H+ + L-Sorbose → NAD + L-Iditol | cytosol | 1.1.1.14 | - | -
rxn05050: 5'-ribonucleotide phosphohydrolase | H2O + 5'-Ribonucleotide → Phosphate + H+ + Ribonucleoside | cytosol | 3.1.3.5 | - | -
rxn05247: FACOAL140(ISO) | ATP + CoA + H+ + fa1 → PPi + AMP + fa1coa | cytosol | 6.2.1.3 | - | -
rxn05248: FACOAL150(anteiso) | ATP + CoA + H+ + fa4 → PPi + AMP + fa4coa | cytosol | 6.2.1.3 | - | -
rxn05249: FACOAL150(ISO) | ATP + CoA + H+ + fa3 → PPi + AMP + fa3coa | cytosol | 6.2.1.3 | - | -
rxn05250: FACOAL160(ISO) | ATP + CoA + H+ + fa6 → PPi + AMP + fa6coa | cytosol | 6.2.1.3 | - | -
rxn05251: FACOAL170(anteiso) | ATP + CoA + H+ + fa12 → PPi + AMP + fa12coa | cytosol | 6.2.1.3 | - | -
rxn05252: FACOAL170(ISO) | ATP + CoA + H+ + fa11 → PPi + AMP + fa11coa | cytosol | 6.2.1.3 | - | -
rxn05733: cysteine synthase (Thiosulfate) | H2S2O3 + O-Acetyl-L-serine + trdrd → Acetate + Sulfite + L-Cysteine + trdox | cytosol | 4.2.99.8, 2.5.1.47, 2.5.1.49 | - | -
rxn10003: phosphopantothenate-cysteine ligase | CTP + L-Cysteine + 4-phosphopantothenate → Phosphate + H+ + CDP + (R)-4'-Phosphopantothenoyl-L-cysteine | cytosol | 6.3.2.5 | - | -
rxn05762: Chloride:hydrogen-peroxide oxidoreductase | H2O2 + 2 Cl- + 2 RH ⇌ 2 H2O + 2 RCl | cytosol | 1.11.1.10 | - | -
rxn05763: Dinucleotide nucleotidohydrolase | H2O + Dinucleotide → 2 Mononucleotide | cytosol | 3.6.1.9 | - | -
rxn05778 | NADH + NH3 + 2-Oxo acid → H2O + NAD + alpha-Amino acid | cytosol | 1.4.1.1, 1.4.1.2, 1.4.1.3, 1.4.1.4, 1.4.1.5, 1.4.1.7, 1.4.1.8, 1.4.1.9, 1.4.1.10, 1.4.1.12, 1.4.1.15, 1.4.1.19, 1.4.1.20 | - | -
rxn05779 | NADPH + NH3 + 2-Oxo acid → H2O + NADP + alpha-Amino acid | cytosol | 1.4.1.1, 1.4.1.2, 1.4.1.3, 1.4.1.4, 1.4.1.5, 1.4.1.7, 1.4.1.8, 1.4.1.9, 1.4.1.10, 1.4.1.12, 1.4.1.15, 1.4.1.19, 1.4.1.20 | - | -
rxn05872: Secondary_alcohol:NAD+ oxidoreductase | NADH + H+ + Ketone → NAD + Secondary alcohol | cytosol | 1.1.1.1 | - | -
rxn05874: Orthophosphoric-monoester phosphohydrolase (alkaline optimum) | H2O + Phosphate monoester → Phosphate + Alcohol + H+ | cytosol | 3.1.3.1, 3.1.3.2 | - | -
rxn05927: Dethiobiotin:sulfur sulfurtransferase | 2 S-Adenosyl-L-methionine + S + Dethiobiotin → 2 L-Methionine + BIOT + 2 5'-Deoxyadenosine | cytosol | 2.8.1.6 | - | -
rxn05962: 2-Lysophosphatidylcholine acylhydrolase | 2 H2O + Lecithin → 2 Carboxylic acid + 2 H+ + Glycerophosphocholine | cytosol | 3.1.1.5 | - | -
rxn05990: triacylglycerol acylhydrolase | H2O + Triglyceride → Carboxylic acid + H+ + 1,2-Diacyl-sn-glycerol | cytosol | 3.1.1.3, 3.1.1.34, 3.1.1.79 | - | -
rxn06218: 1,2-Diacyl-sn-glycerol acylhydrolase | H2O + 1,2-Diacyl-sn-glycerol → Carboxylic acid + H+ + 2-Glyceride | cytosol | 3.1.1.3 | - | -
rxn05994: acyl-[acyl-carrier-protein]:NAD+ oxidoreductase | NADH + H+ + trans-2,3-Dehydroacyl-[acyl-carrier protein] → NAD + Acyl-[acyl-carrier protein] | cytosol | 1.3.1.9 | - | -
rxn06108: NADH:ubiquinone oxidoreductase | NADH + H+ + Q → NAD + QH2 | cytosol | 1.6.5.3 | - | -
rxn06182: Protein-tyrosine-phosphate phosphohydrolase | H2O + Protein tyrosine phosphate → Phosphate + H+ + Protein tyrosine | cytosol | 3.1.3.48 | - | -
rxn06194: Protein glutamine amidohydrolase | H2O + Protein glutamine → NH3 + Protein glutamate | cytosol | 3.5.1.44 | - | -
rxn06209: UDP-N-acetyl-D-glucosamine:phosphatidylinositol | UDP-N-acetylglucosamine + 1-Phosphatidyl-myo-inositol ⇌ UDP + N-Acetyl-D-glucosaminylphosphatidylinositol | cytosol | 2.4.1.198 | - | -
rxn06212: Hydorogen-peroxide:hydrogen-peroxide oxidoreductase | 2 O2 + 2 3-Hydroxyanthranilate → 2 H2O2 + 2 H+ + Cinnavalininate | cytosol | 1.11.1.6 | - | -
rxn06285 | S-Adenosyl-L-methionine + DNA adenine → S-Adenosyl-homocysteine + H+ + DNA 6-methylaminopurine | cytosol | 2.1.1.72 | - | -
rxn06328: alpha-L-fucoside fucohydrolase | H2O + alpha-L-Fucoside → Alcohol + L-Fucose | cytosol | 3.2.1.51 | - | -
rxn06390: ATP:[L-glutamate:ammonia ligase (ADP-forming)] adenylyltransferase | ATP + [L-Glutamate:ammonia ligase (ADP-forming)] → PPi + Adenylyl-[L-glutamate:ammonia ligase (ADP-forming)] | cytosol | 2.7.7.42 | - | -
rxn06394 | H2O + GM3 → Neu5Ac + LacCer | cytosol | 3.2.1.18 | - | -
rxn06418: Hydrogen selenide:NADP+ oxidoreductase | 3 NADP + 9 H+ + Selenite → 3 H2O + 3 NADPH + Selenide | cytosol | 1.8.1.2 | - | -
rxn06485: tRNA-guanine:queuine tRNA-ribosyltransferase | Base Q + tRNA guanine → H+ + Guanine + tRNA queuine | cytosol | 2.4.2.29 | - | -
rxn06489: Monoamide of a dicarboxylic acid amidohydrolase | H2O + Monoamide of a dicarboxylic acid → NH3 + Dicarboxylate | cytosol | 3.5.1.3 | - | -
rxn06500: (S)-2-haloacid halidohydrolase | H2O + (S)-2-Haloacid ⇌ 2 H+ + Halide + (R)-2-Hydroxyacid | cytosol | 3.8.1.2, 3.8.1.10 | - | -
rxn06525: NADH:protein-disulfide oxidoreductase | NAD + Protein dithiol → NADH + H+ + Protein disulfide | cytosol | 1.8.1.8 | - | -
rxn06526: NADPH:protein-disulfide oxidoreductase | NADP + Protein dithiol ⇌ NADPH + H+ + Protein disulfide | cytosol | 1.8.1.8 | - | -
rxn06565: UDPglucose:poly(glycerol-phosphate) alpha-D-glucosyltransferase | UDP-glucose + (Glycerophosphate)n ⇌ UDP + alpha-D-Glucosylpoly(glycerol phosphate) | cytosol | 2.4.1.52 | - | -
rxn06584: S-(2-Hydroxyacyl)glutathione hydrolase | H2O + S-(2-Hydroxyacyl)glutathione → GSH + 2-Hydroxy carboxylate | cytosol | 3.1.2.6 | - | -
rxn08171: arsenate reductase | 2 GSH + 2 H+ + Arsenate ⇌ H2O + Oxidized glutathione + Arsenite | cytosol | 1.20.4.1 | - | -
rxn06624: Aminoacyl-tRNA aminoacylhydrolase | H2O + N-Substituted aminoacyl-tRNA → H+ + tRNA + N-Substituted amino acid | cytosol | 3.1.1.29 | - | -
rxn06641: 2'-Deoxyribonucleoside diphosphate:oxidized-thioredoxin | trdrd + Ribonucleoside diphosphate → H2O + 2'-Deoxyribonucleoside diphosphate + trdox | cytosol | 1.17.4.1 | - | -
rxn06648: 2'-Deoxyribonucleoside triphosphate:oxydized-thioredoxin | Ribonucleoside triphosphate + trdrd → H2O + 2'-Deoxyribonucleoside triphosphate + trdox | cytosol | 1.17.4.2 | - | -
rxn06655 | 3 NADPH + 3 O2 + 3 H+ + Methostenol → 4 H2O + 3 NADP + CO2 + Lathosterol | cytosol | 1.1.1.170, 1.1.1.270, 1.14.13.72 | - | -
rxn06672: biotin-carboxyl-carrier-protein:carbon-dioxide ligase (ADP-forming) | ATP + H2CO3 + Holo-[carboxylase] ⇌ ADP + Phosphate + H+ + Carboxybiotin-carboxyl-carrier protein | cytosol | 6.3.4.14 | - | -
rxn06701: Digalactosyl-diacylglycerol galactohydrolase | H2O + DGDG → Galactose + MGDG | cytosol | 3.2.1.22 | - | -
rxn06760 | H2O + GD1a → Neu5Ac + GM1 | cytosol | 3.2.1.18 | - | -
rxn06751: D-Galactosyl-N-acetyl-D-galactosaminyl-(N-acetylneuraminyl)-D- | H2O + GM1 → Galactose + GM2 | cytosol | 3.2.1.23 | - | -
rxn06752 | H2O + GM2 → Neu5Ac + GA2 | cytosol | 3.2.1.18 | - | -
rxn06823: Cyanoglycoside glucohydrolase | H2O + Cyanoglycoside → D-Glucose + Cyanohydrin | cytosol | 3.2.1.21 | - | -
rxn06889 | cis-3-Chloro-2-propene-1-ol → 2 H+ + cis-3-Chloroallyl aldehyde | cytosol | 1.1.1.1 | - | -
rxn06958: rubredoxin:superoxide oxidoreductase | 2 H+ + O2- + Reduced rubredoxin ⇌ H2O2 + Oxidized rubredoxin | cytosol | 1.15.1.2 | - | -
rxn07056 | H2O + Amide → NH3 + Carboxylic acid | cytosol | 3.5.1.1, 3.5.1.2, 3.5.1.3, 3.5.1.4, 3.5.1.5, 3.5.1.6, 3.5.1.12, 3.5.1.19, 3.5.1.20, 3.5.1.29, 3.5.1.30, 3.5.1.35, 3.5.1.38, 3.5.1.42, 3.5.1.43, 3.5.1.44 | - | -
rxn07414: myo-inositol-hexakisphosphate 5-phosphohydrolase | H2O + Phytate → Phosphate + H+ + myo-Inositol 1,2,3,4,6-pentakisphosphate | cytosol | 3.1.3.62, 3.1.3.72 | - | -
rxn07415: myo-inositol-hexakisphosphate 5-phosphohydrolase | H2O + Phytate → Phosphate + H+ + myo-Inositol pentakisphosphate | cytosol | 3.1.3.62 | - | -
rxn07987: 3-oxoacyl-[acyl-carrier-protein] reductase (n-C12:1) | NADPH + H+ + 3-oxo-cis-dodec-5-enoyl-[acyl-carrier protein] → NADP + (R)-3-hydroxy-cis-dodec-5-enoyl-[acyl-carrier protein] | cytosol | 1.1.1.100 | - | -
rxn07989: 3-oxoacyl-[acyl-carrier-protein] reductase (n-C14:1) | NADPH + H+ + 3-oxo-cis-myristol-7-eoyl-[acyl-carrier protein] → NADP + (R)-3-hydroxy-cis-myristol-7-eoyl-[acyl-carrier protein] | cytosol | 1.1.1.100 | - | -
rxn07991: 3-oxoacyl-[acyl-carrier-protein] reductase (n-C16:1) | NADPH + H+ + 3-oxo-cis-palm-9-eoyl-[acyl-carrier protein] → NADP + (R)-3-hydroxy-cis-palm-9-eoyl-[acyl-carrier protein] | cytosol | 1.1.1.100 | - | -
rxn07992: 3-oxoacyl-[acyl-carrier-protein] reductase (n-C18:0) | NADPH + H+ + 3-Oxooctadecanoyl-[acyl-carrier protein] → NADP + R-3-Hydroxyoctadecanoyl-acyl-carrierprotein- | cytosol | 1.1.1.100 | - | -
rxn07993: 3-oxoacyl-[acyl-carrier-protein] reductase (n-C18:1) | NADPH + H+ + 3-oxo-cis-vacc-11-enoyl-[acyl-carrier protein] → NADP + (R)-3-hydroxy-cis-vacc-11-enoyl-[acyl-carrier protein] | cytosol | 1.1.1.100 | - | -
rxn07994: 3-oxoacyl-[acyl-carrier-protein] reductase (n-C4:0) | NADPH + H+ + Acetoacetyl-ACP → NADP + (R)-3-Hydroxyacyl-[acyl-carrier protein] | cytosol | 1.1.1.100 | - | -
rxn08067: adentylate kinase (ITP) | AMP + ITP ⇌ ADP + IDP | cytosol | 2.7.4.3 | - | -
rxn08180: Biotin synthase | S-Adenosyl-L-methionine + S + Dethiobiotin → L-Methionine + H+ + BIOT + 5'-Deoxyadenosine | cytosol | 2.8.1.6 | - | -
rxn08294: diacylglycerol kinase (n-C12:0) | ATP + 1,2-Diacyl-sn-glycerol didodecanoyl → ADP + 1,2-didodecanoyl-sn-glycerol 3-phosphate | cytosol | 2.7.1.107 | - | -